Organism: Oryza meridionalis
Source: PlantRegMap (part 3 of 6)
Method: promoter scan with the factor's binding motif, no further support

Genes with the motif in their promoter, continued:
OMERI03G22380, OMERI03G22390, OMERI03G22410, OMERI03G22460, OMERI03G22500, OMERI03G22510, OMERI03G22530, OMERI03G22540, OMERI03G22570, OMERI03G22580, OMERI03G22590, OMERI03G22600, OMERI03G22610, OMERI03G22690, OMERI03G22710, OMERI03G22720, OMERI03G22760, OMERI03G22770, OMERI03G22780, OMERI03G22800, OMERI03G22820, OMERI03G22860, OMERI03G22870, OMERI03G22880, OMERI03G22920,
OMERI03G22980, OMERI03G22990, OMERI03G23040, OMERI03G23060, OMERI03G23070, OMERI03G23130, OMERI03G23150, OMERI03G23170, OMERI03G23190, OMERI03G23200, OMERI03G23220, OMERI03G23280, OMERI03G23320, OMERI03G23350, OMERI03G23370, OMERI03G23390, OMERI03G23410, OMERI03G23460, OMERI03G23500, OMERI03G23540, OMERI03G23620, OMERI03G23630, OMERI03G23640, OMERI03G23690, OMERI03G23710,
OMERI03G23770, OMERI03G23880, OMERI03G23890, OMERI03G23900, OMERI03G23930, OMERI03G23950, OMERI03G23960, OMERI03G24130, OMERI03G24140, OMERI03G24170, OMERI03G24230, OMERI03G24240, OMERI03G24270, OMERI03G24310, OMERI03G24350, OMERI03G24400, OMERI03G24410, OMERI03G24440, OMERI03G24500, OMERI03G24510, OMERI03G24540, OMERI03G24550, OMERI03G24560, OMERI03G24630, OMERI03G24670,
OMERI03G24710, OMERI03G24730, OMERI03G24740, OMERI03G24770, OMERI03G24860, OMERI03G24880, OMERI03G24890, OMERI03G24950, OMERI03G24960, OMERI03G24970, OMERI03G25000, OMERI03G25020, OMERI03G25030, OMERI03G25070, OMERI03G25100, OMERI03G25120, OMERI03G25130, OMERI03G25140, OMERI03G25180, OMERI03G25190, OMERI03G25300, OMERI03G25350, OMERI03G25360, OMERI03G25370, OMERI03G25390,
OMERI03G25460, OMERI03G25540, OMERI03G25550, OMERI03G25560, OMERI03G25580, OMERI03G25600, OMERI03G25610, OMERI03G25710, OMERI03G25720, OMERI03G25730, OMERI03G25740, OMERI03G25790, OMERI03G25830, OMERI03G25860, OMERI03G25910, OMERI03G26000, OMERI03G26050, OMERI03G26060, OMERI03G26070, OMERI03G26080, OMERI03G26100, OMERI03G26170, OMERI03G26200, OMERI03G26240, OMERI03G26250,
OMERI03G26260, OMERI03G26290, OMERI03G26330, OMERI03G26340, OMERI03G26350, OMERI03G26370, OMERI03G26450, OMERI03G26490, OMERI03G26500, OMERI03G26510, OMERI03G26530, OMERI03G26550, OMERI03G26560, OMERI03G26570, OMERI03G26590, OMERI03G26630, OMERI03G26660, OMERI03G26670, OMERI03G26700, OMERI03G26730, OMERI03G26750, OMERI03G26760, OMERI03G26800, OMERI03G26890, OMERI03G26910,
OMERI03G26920, OMERI03G26950, OMERI03G26960, OMERI03G26980, OMERI03G27000, OMERI03G27010, OMERI03G27020, OMERI03G27060, OMERI03G27070, OMERI03G27080, OMERI03G27100, OMERI03G27150, OMERI03G27160, OMERI03G27190, OMERI03G27210, OMERI03G27230, OMERI03G27260, OMERI03G27270, OMERI03G27280, OMERI03G27290, OMERI03G27300, OMERI03G27370, OMERI03G27410, OMERI03G27420, OMERI03G27430,
OMERI03G27440, OMERI03G27470, OMERI03G27480, OMERI03G27550, OMERI03G27580, OMERI03G27600, OMERI03G27620, OMERI03G27670, OMERI03G27690, OMERI03G27750, OMERI03G27760, OMERI03G27780, OMERI03G27790, OMERI03G27850, OMERI03G27890, OMERI03G27910, OMERI03G27970, OMERI03G27980, OMERI03G28000, OMERI03G28020, OMERI03G28040, OMERI03G28110, OMERI03G28140, OMERI03G28180, OMERI03G28230,
OMERI03G28260, OMERI03G28270, OMERI03G28290, OMERI03G28300, OMERI03G28330, OMERI03G28340, OMERI03G28370, OMERI03G28400, OMERI03G28410, OMERI03G28420, OMERI03G28430, OMERI03G28460, OMERI03G28500, OMERI03G28520, OMERI03G28600, OMERI03G28640, OMERI03G28650, OMERI03G28660, OMERI03G28720, OMERI03G28770, OMERI03G28830, OMERI03G28900, OMERI03G28920, OMERI03G28970, OMERI03G28980,
OMERI03G28990, OMERI03G29000, OMERI03G29040, OMERI03G29080, OMERI03G29090, OMERI03G29100, OMERI03G29130, OMERI03G29200, OMERI03G29220, OMERI03G29250, OMERI03G29270, OMERI03G29290, OMERI03G29310, OMERI03G29330, OMERI03G29380, OMERI03G29410, OMERI03G29420, OMERI03G29430, OMERI03G29440, OMERI03G29460, OMERI03G29510, OMERI03G29520, OMERI03G29560, OMERI03G29570, OMERI03G29580,
OMERI03G29620, OMERI03G29640, OMERI03G29650, OMERI03G29660, OMERI03G29690, OMERI03G29720, OMERI03G29730, OMERI03G29810, OMERI03G29820, OMERI03G29850, OMERI03G29860, OMERI03G29890, OMERI03G29930, OMERI03G29960, OMERI03G29970, OMERI03G29980, OMERI03G30040, OMERI03G30100, OMERI03G30120, OMERI03G30140, OMERI03G30160, OMERI03G30180, OMERI03G30190, OMERI03G30220, OMERI03G30230,
OMERI03G30240, OMERI03G30270, OMERI03G30280, OMERI03G30290, OMERI03G30300, OMERI03G30350, OMERI03G30360, OMERI03G30380, OMERI03G30410, OMERI03G30420, OMERI03G30480, OMERI03G30520, OMERI03G30540, OMERI03G30560, OMERI03G30570, OMERI03G30580, OMERI03G30600, OMERI03G30630, OMERI03G30650, OMERI03G30660, OMERI03G30670, OMERI03G30680, OMERI03G30700, OMERI03G30710, OMERI03G30740,
OMERI03G30800, OMERI03G30820, OMERI03G30830, OMERI03G30840, OMERI03G30850, OMERI03G30880, OMERI03G30890, OMERI03G30910, OMERI03G30950, OMERI03G30960, OMERI03G30980, OMERI03G31000, OMERI03G31010, OMERI03G31040, OMERI03G31060, OMERI03G31080, OMERI03G31140, OMERI03G31180, OMERI03G31210, OMERI03G31220, OMERI03G31260, OMERI03G31270, OMERI03G31290, OMERI03G31310, OMERI03G31320,
OMERI03G31350, OMERI03G31360, OMERI03G31380, OMERI03G31410, OMERI03G31420, OMERI03G31430, OMERI03G31440, OMERI03G31450, OMERI03G31470, OMERI03G31480, OMERI03G31510, OMERI03G31550, OMERI03G31580, OMERI03G31610, OMERI03G31620, OMERI03G31640, OMERI03G31660, OMERI03G31710, OMERI03G31720, OMERI03G31730, OMERI03G31740, OMERI03G31760, OMERI03G31780, OMERI03G31820, OMERI03G31840,
OMERI03G31860, OMERI03G31890, OMERI03G31900, OMERI03G32150, OMERI03G32170, OMERI03G32180, OMERI03G32190, OMERI03G32210, OMERI03G32250, OMERI03G32350, OMERI03G32360, OMERI03G32390, OMERI03G32410, OMERI03G32420, OMERI03G32460, OMERI03G32560, OMERI03G32590, OMERI03G32600, OMERI03G32630, OMERI03G32640, OMERI03G32660, OMERI03G32690, OMERI03G32730, OMERI03G32770, OMERI03G32780,
OMERI03G32800, OMERI03G32810, OMERI03G32820, OMERI03G32830, OMERI03G32840, OMERI03G32850, OMERI03G32870, OMERI03G32900, OMERI03G32910, OMERI03G32930, OMERI03G32950, OMERI03G32980, OMERI03G33000, OMERI03G33010, OMERI03G33040, OMERI03G33070, OMERI03G33100, OMERI03G33110, OMERI03G33140, OMERI03G33170, OMERI03G33180, OMERI03G33190, OMERI03G33270, OMERI03G33280, OMERI03G33290,
OMERI03G33320, OMERI03G33370, OMERI03G33400, OMERI03G33420, OMERI03G33430, OMERI03G33500, OMERI03G33520, OMERI03G33600, OMERI03G33610, OMERI03G33650, OMERI03G33680, OMERI03G33750, OMERI03G33770, OMERI03G33780, OMERI03G33790, OMERI03G33810, OMERI03G33830, OMERI03G33840, OMERI03G33850, OMERI03G33870, OMERI03G33880, OMERI03G33910, OMERI03G33930, OMERI03G33960, OMERI03G33980,
OMERI03G34010, OMERI03G34030, OMERI03G34050, OMERI03G34080, OMERI03G34130, OMERI03G34140, OMERI03G34150, OMERI03G34160, OMERI03G34190, OMERI03G34200, OMERI03G34210, OMERI03G34250, OMERI03G34260, OMERI03G34270, OMERI03G34330, OMERI03G34340, OMERI03G34350, OMERI03G34390, OMERI03G34400, OMERI03G34410, OMERI03G34460, OMERI03G34470, OMERI03G34510, OMERI03G34520, OMERI03G34560,
OMERI03G34610, OMERI03G34620, OMERI03G34630, OMERI03G34640, OMERI03G34670, OMERI03G34700, OMERI03G34710, OMERI03G34720, OMERI03G34890, OMERI03G34900, OMERI03G34930, OMERI03G34940, OMERI03G34970, OMERI03G35000, OMERI03G35010, OMERI03G35040, OMERI03G35060, OMERI03G35070, OMERI03G35080, OMERI03G35140, OMERI03G35150, OMERI03G35160, OMERI03G35180, OMERI03G35210, OMERI03G35220,
OMERI03G35250, OMERI03G35260, OMERI03G35270, OMERI03G35310, OMERI03G35340, OMERI03G35360, OMERI03G35390, OMERI03G35400, OMERI03G35410, OMERI03G35430, OMERI03G35460, OMERI03G35500, OMERI03G35520, OMERI03G35560, OMERI03G35630, OMERI03G35640, OMERI03G35660, OMERI03G35670, OMERI03G35680, OMERI03G35700, OMERI03G35760, OMERI03G35780, OMERI03G35790, OMERI03G35800, OMERI03G35810,
OMERI03G35860, OMERI03G35870, OMERI03G35900, OMERI03G35940, OMERI03G35990, OMERI03G36020, OMERI03G36030, OMERI03G36050, OMERI03G36110, OMERI03G36140, OMERI03G36150, OMERI03G36160, OMERI03G36200, OMERI03G36230, OMERI03G36270, OMERI03G36280, OMERI03G36380, OMERI03G36390, OMERI03G36450, OMERI03G36530, OMERI03G36550, OMERI03G36560, OMERI03G36800, OMERI03G36850, OMERI03G36890,
OMERI03G36960, OMERI03G36980, OMERI03G36990, OMERI03G37010, OMERI03G37020, OMERI03G37180, OMERI03G37210, OMERI03G37220, OMERI03G37240, OMERI03G37250, OMERI03G37340, OMERI03G37350, OMERI03G37380, OMERI03G37410, OMERI03G37450, OMERI03G37510, OMERI03G37520, OMERI03G37530, OMERI03G37540, OMERI03G37560, OMERI03G37570, OMERI03G37580, OMERI03G37590, OMERI03G37620, OMERI03G37640,
OMERI03G37670, OMERI03G37690, OMERI03G37750, OMERI03G37820, OMERI03G37830, OMERI03G37860, OMERI03G37870, OMERI03G37880, OMERI03G37890, OMERI03G37900, OMERI03G37920, OMERI03G37950, OMERI03G37960, OMERI03G37970, OMERI03G38010, OMERI03G38050, OMERI03G38130, OMERI03G38140, OMERI03G38150, OMERI03G38160, OMERI03G38200, OMERI03G38310, OMERI03G38320, OMERI04G00020, OMERI04G00040,
OMERI04G00090, OMERI04G00140, OMERI04G00160, OMERI04G00180, OMERI04G00210, OMERI04G00220, OMERI04G00270, OMERI04G00310, OMERI04G00410, OMERI04G00420, OMERI04G00460, OMERI04G00470, OMERI04G00480, OMERI04G00500, OMERI04G00520, OMERI04G00540, OMERI04G00580, OMERI04G00710, OMERI04G00720, OMERI04G00740, OMERI04G00770, OMERI04G00850, OMERI04G00900, OMERI04G00960, OMERI04G01010,
OMERI04G01040, OMERI04G01070, OMERI04G01090, OMERI04G01120, OMERI04G01180, OMERI04G01190, OMERI04G01250, OMERI04G01280, OMERI04G01290, OMERI04G01300, OMERI04G01310, OMERI04G01330, OMERI04G01400, OMERI04G01410, OMERI04G01430, OMERI04G01510, OMERI04G01520, OMERI04G01540, OMERI04G01550, OMERI04G01590, OMERI04G01620, OMERI04G01750, OMERI04G01770, OMERI04G01780, OMERI04G01790,
OMERI04G01840, OMERI04G02030, OMERI04G02090, OMERI04G02110, OMERI04G02140, OMERI04G02190, OMERI04G02230, OMERI04G02250, OMERI04G02270, OMERI04G02300, OMERI04G02310, OMERI04G02340, OMERI04G02350, OMERI04G02370, OMERI04G02390, OMERI04G02430, OMERI04G02440, OMERI04G02450, OMERI04G02500, OMERI04G02510, OMERI04G02550, OMERI04G02560, OMERI04G02580, OMERI04G02610, OMERI04G02620,
OMERI04G02650, OMERI04G02660, OMERI04G02690, OMERI04G02700, OMERI04G02720, OMERI04G02730, OMERI04G02740, OMERI04G02770, OMERI04G02780, OMERI04G02810, OMERI04G02850, OMERI04G02860, OMERI04G02900, OMERI04G02940, OMERI04G02980, OMERI04G03010, OMERI04G03040, OMERI04G03060, OMERI04G03080, OMERI04G03100, OMERI04G03140, OMERI04G03150, OMERI04G03160, OMERI04G03230, OMERI04G03240,
OMERI04G03300, OMERI04G03420, OMERI04G03530, OMERI04G03560, OMERI04G03570, OMERI04G03640, OMERI04G03650, OMERI04G03680, OMERI04G03730, OMERI04G03770, OMERI04G03780, OMERI04G03820, OMERI04G03850, OMERI04G03930, OMERI04G03960, OMERI04G03980, OMERI04G04010, OMERI04G04020, OMERI04G04060, OMERI04G04200, OMERI04G04230, OMERI04G04290, OMERI04G04370, OMERI04G04400, OMERI04G04420,
OMERI04G04460, OMERI04G04480, OMERI04G04580, OMERI04G04590, OMERI04G04620, OMERI04G04700, OMERI04G04730, OMERI04G04750, OMERI04G04790, OMERI04G04870, OMERI04G04900, OMERI04G04910, OMERI04G04920, OMERI04G04940, OMERI04G04960, OMERI04G04980, OMERI04G04990, OMERI04G05000, OMERI04G05020, OMERI04G05030, OMERI04G05090, OMERI04G05100, OMERI04G05160, OMERI04G05190, OMERI04G05260,
OMERI04G05280, OMERI04G05290, OMERI04G05320, OMERI04G05330, OMERI04G05360, OMERI04G05370, OMERI04G05490, OMERI04G05500, OMERI04G05510, OMERI04G05550, OMERI04G05590, OMERI04G05620, OMERI04G05630, OMERI04G05660, OMERI04G05680, OMERI04G05720, OMERI04G05730, OMERI04G05740, OMERI04G05760, OMERI04G05780, OMERI04G05790, OMERI04G05800, OMERI04G05850, OMERI04G05930, OMERI04G06030,
OMERI04G06100, OMERI04G06120, OMERI04G06140, OMERI04G06190, OMERI04G06200, OMERI04G06220, OMERI04G06240, OMERI04G06270, OMERI04G06290, OMERI04G06300, OMERI04G06330, OMERI04G06410, OMERI04G06430, OMERI04G06440, OMERI04G06500, OMERI04G06580, OMERI04G06670, OMERI04G06710, OMERI04G06720, OMERI04G06730, OMERI04G06880, OMERI04G06890, OMERI04G06910, OMERI04G06950, OMERI04G06970,
OMERI04G07010, OMERI04G07060, OMERI04G07080, OMERI04G07090, OMERI04G07110, OMERI04G07120, OMERI04G07130, OMERI04G07140, OMERI04G07180, OMERI04G07190, OMERI04G07230, OMERI04G07250, OMERI04G07280, OMERI04G07290, OMERI04G07300, OMERI04G07310, OMERI04G07320, OMERI04G07390, OMERI04G07420, OMERI04G07440, OMERI04G07500, OMERI04G07560, OMERI04G07630, OMERI04G07640, OMERI04G07660,
OMERI04G07670, OMERI04G07680, OMERI04G07690, OMERI04G07700, OMERI04G07710, OMERI04G07780, OMERI04G07790, OMERI04G07840, OMERI04G07850, OMERI04G07860, OMERI04G07870, OMERI04G07890, OMERI04G07910, OMERI04G07920, OMERI04G07930, OMERI04G07960, OMERI04G07980, OMERI04G07990, OMERI04G08050, OMERI04G08100, OMERI04G08110, OMERI04G08130, OMERI04G08180, OMERI04G08190, OMERI04G08240,
OMERI04G08250, OMERI04G08360, OMERI04G08460, OMERI04G08490, OMERI04G08520, OMERI04G08620, OMERI04G08740, OMERI04G08830, OMERI04G08860, OMERI04G08880, OMERI04G08900, OMERI04G08910, OMERI04G08920, OMERI04G08940, OMERI04G08960, OMERI04G09030, OMERI04G09070, OMERI04G09090, OMERI04G09100, OMERI04G09130, OMERI04G09150, OMERI04G09180, OMERI04G09210, OMERI04G09230, OMERI04G09270,
OMERI04G09290, OMERI04G09300, OMERI04G09340, OMERI04G09370, OMERI04G09390, OMERI04G09420, OMERI04G09430, OMERI04G09450, OMERI04G09510, OMERI04G09530, OMERI04G09540, OMERI04G09550, OMERI04G09580, OMERI04G09600, OMERI04G09670, OMERI04G09700, OMERI04G09710, OMERI04G09770, OMERI04G09780, OMERI04G09800, OMERI04G09810, OMERI04G09830, OMERI04G09840, OMERI04G09850, OMERI04G09900,
OMERI04G09940, OMERI04G09970, OMERI04G10030, OMERI04G10040, OMERI04G10050, OMERI04G10060, OMERI04G10070, OMERI04G10140, OMERI04G10150, OMERI04G10170, OMERI04G10200, OMERI04G10230, OMERI04G10240, OMERI04G10250, OMERI04G10260, OMERI04G10310, OMERI04G10360, OMERI04G10370, OMERI04G10420, OMERI04G10530, OMERI04G10540, OMERI04G10570, OMERI04G10660, OMERI04G10680, OMERI04G10690,
OMERI04G10750, OMERI04G10760, OMERI04G10810, OMERI04G10900, OMERI04G10910, OMERI04G10920, OMERI04G10970, OMERI04G11010, OMERI04G11040, OMERI04G11050, OMERI04G11060, OMERI04G11080, OMERI04G11140, OMERI04G11170, OMERI04G11190, OMERI04G11230, OMERI04G11280, OMERI04G11460, OMERI04G11470, OMERI04G11480, OMERI04G11520, OMERI04G11530, OMERI04G11560, OMERI04G11570, OMERI04G11590,
OMERI04G11730, OMERI04G11750, OMERI04G11760, OMERI04G11770, OMERI04G11780, OMERI04G11790, OMERI04G11830, OMERI04G11860, OMERI04G11880, OMERI04G11890, OMERI04G11910, OMERI04G11940, OMERI04G11950, OMERI04G11970, OMERI04G11990, OMERI04G12010, OMERI04G12020, OMERI04G12040, OMERI04G12060, OMERI04G12110, OMERI04G12140, OMERI04G12160, OMERI04G12170, OMERI04G12220, OMERI04G12240,
OMERI04G12270, OMERI04G12320, OMERI04G12330, OMERI04G12350, OMERI04G12360, OMERI04G12370, OMERI04G12390, OMERI04G12430, OMERI04G12440, OMERI04G12460, OMERI04G12470, OMERI04G12570, OMERI04G12680, OMERI04G12720, OMERI04G12730, OMERI04G12740, OMERI04G12750, OMERI04G12770, OMERI04G12780, OMERI04G12870, OMERI04G12890, OMERI04G12900, OMERI04G12910, OMERI04G12950, OMERI04G12960,
OMERI04G12990, OMERI04G13000, OMERI04G13010, OMERI04G13020, OMERI04G13070, OMERI04G13150, OMERI04G13200, OMERI04G13210, OMERI04G13300, OMERI04G13330, OMERI04G13350, OMERI04G13410, OMERI04G13420, OMERI04G13510, OMERI04G13540, OMERI04G13590, OMERI04G13600, OMERI04G13680, OMERI04G13690, OMERI04G13780, OMERI04G13790, OMERI04G13860, OMERI04G13870, OMERI04G13880, OMERI04G14030,
OMERI04G14070, OMERI04G14120, OMERI04G14140, OMERI04G14170, OMERI04G14190, OMERI04G14210, OMERI04G14230, OMERI04G14240, OMERI04G14250, OMERI04G14330, OMERI04G14340, OMERI04G14350, OMERI04G14380, OMERI04G14390, OMERI04G14400, OMERI04G14460, OMERI04G14480, OMERI04G14500, OMERI04G14510, OMERI04G14540, OMERI04G14560, OMERI04G14570, OMERI04G14600, OMERI04G14630, OMERI04G14660,
OMERI04G14730, OMERI04G14740, OMERI04G14810, OMERI04G14860, OMERI04G14870, OMERI04G14970, OMERI04G14980, OMERI04G15000, OMERI04G15070, OMERI04G15170, OMERI04G15200, OMERI04G15230, OMERI04G15260, OMERI04G15280, OMERI04G15290, OMERI04G15310, OMERI04G15340, OMERI04G15350, OMERI04G15380, OMERI04G15390, OMERI04G15400, OMERI04G15410, OMERI04G15430, OMERI04G15450, OMERI04G15460,
OMERI04G15480, OMERI04G15490, OMERI04G15500, OMERI04G15530, OMERI04G15540, OMERI04G15610, OMERI04G15620, OMERI04G15630, OMERI04G15650, OMERI04G15660, OMERI04G15690, OMERI04G15740, OMERI04G15760, OMERI04G15770, OMERI04G15780, OMERI04G15790, OMERI04G15820, OMERI04G15840, OMERI04G15910, OMERI04G15920, OMERI04G16010, OMERI04G16060, OMERI04G16070, OMERI04G16080, OMERI04G16090,
OMERI04G16160, OMERI04G16190, OMERI04G16210, OMERI04G16250, OMERI04G16310, OMERI04G16370, OMERI04G16390, OMERI04G16410, OMERI04G16420, OMERI04G16430, OMERI04G16450, OMERI04G16490, OMERI04G16510, OMERI04G16550, OMERI04G16560, OMERI04G16570, OMERI04G16600, OMERI04G16670, OMERI04G16790, OMERI04G16820, OMERI04G16830, OMERI04G16920, OMERI04G16930, OMERI04G16940, OMERI04G16960,
OMERI04G17020, OMERI04G17060, OMERI04G17090, OMERI04G17120, OMERI04G17130, OMERI04G17140, OMERI04G17170, OMERI04G17220, OMERI04G17230, OMERI04G17240, OMERI04G17260, OMERI04G17290, OMERI04G17360, OMERI04G17370, OMERI04G17390, OMERI04G17400, OMERI04G17430, OMERI04G17460, OMERI04G17490, OMERI04G17530, OMERI04G17610, OMERI04G17620, OMERI04G17670, OMERI04G17680, OMERI04G17690,
OMERI04G17700, OMERI04G17830, OMERI04G17860, OMERI04G17910, OMERI04G17970, OMERI04G18080, OMERI04G18090, OMERI04G18220, OMERI04G18230, OMERI04G18240, OMERI04G18270, OMERI04G18290, OMERI04G18330, OMERI04G18340, OMERI04G18390, OMERI04G18430, OMERI04G18440, OMERI04G18460, OMERI04G18470, OMERI04G18500, OMERI04G18530, OMERI04G18570, OMERI04G18580, OMERI04G18600, OMERI04G18690,
OMERI04G18750, OMERI04G18760, OMERI04G18870, OMERI04G18970, OMERI04G19020, OMERI04G19030, OMERI04G19050, OMERI04G19130, OMERI04G19140, OMERI04G19150, OMERI04G19220, OMERI04G19280, OMERI04G19330, OMERI04G19340, OMERI04G19360, OMERI04G19440, OMERI04G19450, OMERI04G19460, OMERI04G19510, OMERI04G19530, OMERI04G19570, OMERI04G19590, OMERI04G19600, OMERI04G19640, OMERI04G19750,
OMERI04G19770, OMERI04G19880, OMERI04G19890, OMERI04G19920, OMERI04G19960, OMERI04G20000, OMERI04G20060, OMERI04G20120, OMERI04G20170, OMERI04G20180, OMERI04G20190, OMERI04G20210, OMERI04G20220, OMERI04G20230, OMERI04G20240, OMERI04G20250, OMERI04G20340, OMERI04G20360, OMERI04G20410, OMERI04G20450, OMERI04G20480, OMERI04G20500, OMERI04G20600, OMERI04G20640, OMERI04G20660,
OMERI04G20690, OMERI04G20710, OMERI04G20730, OMERI04G20790, OMERI04G20800, OMERI04G20850, OMERI04G20860, OMERI04G20940, OMERI04G20960, OMERI04G21000, OMERI04G21020, OMERI04G21040, OMERI04G21050, OMERI04G21070, OMERI04G21120, OMERI04G21130, OMERI04G21140, OMERI04G21160, OMERI04G21170, OMERI04G21230, OMERI04G21370, OMERI04G21380, OMERI04G21410, OMERI04G21500, OMERI04G21510,
OMERI04G21540, OMERI04G21560, OMERI04G21580, OMERI04G21590, OMERI04G21630, OMERI04G21670, OMERI04G21690, OMERI04G21710, OMERI04G21720, OMERI04G21730, OMERI04G21740, OMERI04G21760, OMERI04G21790, OMERI04G21820, OMERI04G21850, OMERI04G21880, OMERI04G21910, OMERI04G21950, OMERI04G21990, OMERI04G22000, OMERI04G22010, OMERI04G22120, OMERI04G22130, OMERI04G22190, OMERI04G22230,
OMERI04G22240, OMERI04G22290, OMERI04G22340, OMERI04G22380, OMERI04G22390, OMERI04G22440, OMERI04G22490, OMERI04G22550, OMERI04G22560, OMERI04G22570, OMERI04G22610, OMERI04G22620, OMERI04G22720, OMERI04G22810, OMERI04G22830, OMERI04G22870, OMERI04G22890, OMERI04G22910, OMERI04G22920, OMERI04G22930, OMERI04G22940, OMERI04G22950, OMERI04G22970, OMERI04G22990, OMERI04G23020,
OMERI04G23030, OMERI04G23060, OMERI04G23140, OMERI04G23160, OMERI04G23230, OMERI04G23240, OMERI04G23280, OMERI04G23340, OMERI04G23450, OMERI04G23460, OMERI04G23490, OMERI04G23530, OMERI04G23600, OMERI04G23660, OMERI04G23670, OMERI04G23760, OMERI04G23770, OMERI04G23800, OMERI04G23830, OMERI04G23910, OMERI04G23940, OMERI04G24060, OMERI04G24070, OMERI04G24080, OMERI04G24100,
OMERI04G24180, OMERI04G24270, OMERI04G24410, OMERI04G24440, OMERI04G24470, OMERI04G24540, OMERI04G24550, OMERI04G24560, OMERI04G24640, OMERI04G24720, OMERI04G24730, OMERI04G24750, OMERI04G24760, OMERI04G24770, OMERI04G24780, OMERI04G24830, OMERI04G24850, OMERI04G24950, OMERI04G24970, OMERI04G24980, OMERI04G25050, OMERI04G25080, OMERI04G25220, OMERI04G25240, OMERI04G25250,
OMERI04G25270, OMERI04G25290, OMERI04G25310, OMERI04G25340, OMERI04G25380, OMERI04G25430, OMERI04G25470, OMERI04G25490, OMERI04G25570, OMERI04G25640, OMERI04G25680, OMERI04G25760, OMERI04G25850, OMERI04G25900, OMERI04G25970, OMERI04G26010, OMERI04G26030, OMERI04G26050, OMERI04G26080, OMERI04G26100, OMERI04G26140, OMERI04G26180, OMERI04G26190, OMERI04G26210, OMERI04G26230,
OMERI04G26260, OMERI05G00030, OMERI05G00100, OMERI05G00130, OMERI05G00160, OMERI05G00170, OMERI05G00220, OMERI05G00270, OMERI05G00280, OMERI05G00290, OMERI05G00340, OMERI05G00390, OMERI05G00430, OMERI05G00490, OMERI05G00500, OMERI05G00540, OMERI05G00590, OMERI05G00640, OMERI05G00660, OMERI05G00690, OMERI05G00710, OMERI05G00750, OMERI05G00770, OMERI05G00790, OMERI05G00800,
OMERI05G00810, OMERI05G00820, OMERI05G00830, OMERI05G00890, OMERI05G00920, OMERI05G00960, OMERI05G00980, OMERI05G00990, OMERI05G01000, OMERI05G01040, OMERI05G01060, OMERI05G01070, OMERI05G01090, OMERI05G01100, OMERI05G01150, OMERI05G01170, OMERI05G01200, OMERI05G01240, OMERI05G01250, OMERI05G01280, OMERI05G01290, OMERI05G01300, OMERI05G01340, OMERI05G01350, OMERI05G01360,
OMERI05G01370, OMERI05G01390, OMERI05G01450, OMERI05G01460, OMERI05G01480, OMERI05G01490, OMERI05G01520, OMERI05G01590, OMERI05G01600, OMERI05G01610, OMERI05G01640, OMERI05G01670, OMERI05G01680, OMERI05G01730, OMERI05G01740, OMERI05G01770, OMERI05G01780, OMERI05G01800, OMERI05G01880, OMERI05G01900, OMERI05G01940, OMERI05G01950, OMERI05G01980, OMERI05G02020, OMERI05G02040,
OMERI05G02050, OMERI05G02080, OMERI05G02110, OMERI05G02120, OMERI05G02170, OMERI05G02230, OMERI05G02300, OMERI05G02310, OMERI05G02320, OMERI05G02340, OMERI05G02360, OMERI05G02430, OMERI05G02510, OMERI05G02520, OMERI05G02550, OMERI05G02580, OMERI05G02590, OMERI05G02600, OMERI05G02640, OMERI05G02650, OMERI05G02660, OMERI05G02740, OMERI05G02750, OMERI05G02760, OMERI05G02790,
OMERI05G02800, OMERI05G02810, OMERI05G02840, OMERI05G02870, OMERI05G02900, OMERI05G02920, OMERI05G02990, OMERI05G03000, OMERI05G03010, OMERI05G03020, OMERI05G03040, OMERI05G03070, OMERI05G03080, OMERI05G03100, OMERI05G03120, OMERI05G03150, OMERI05G03160, OMERI05G03180, OMERI05G03190, OMERI05G03200, OMERI05G03220, OMERI05G03230, OMERI05G03320, OMERI05G03350, OMERI05G03360,
OMERI05G03390, OMERI05G03400, OMERI05G03420, OMERI05G03480, OMERI05G03520, OMERI05G03530, OMERI05G03550, OMERI05G03560, OMERI05G03570, OMERI05G03620, OMERI05G03640, OMERI05G03670, OMERI05G03680, OMERI05G03730, OMERI05G03790, OMERI05G03840, OMERI05G03850, OMERI05G03860, OMERI05G03880, OMERI05G03900, OMERI05G03920, OMERI05G03930, OMERI05G03970, OMERI05G03980, OMERI05G03990,
OMERI05G04050, OMERI05G04080, OMERI05G04090, OMERI05G04210, OMERI05G04220, OMERI05G04240, OMERI05G04260, OMERI05G04370, OMERI05G04380, OMERI05G04400, OMERI05G04420, OMERI05G04510, OMERI05G04520, OMERI05G04550, OMERI05G04600, OMERI05G04650, OMERI05G04660, OMERI05G04680, OMERI05G04700, OMERI05G04710, OMERI05G04740, OMERI05G04750, OMERI05G04780, OMERI05G04830, OMERI05G04840,
OMERI05G04850, OMERI05G04870, OMERI05G04880, OMERI05G04890, OMERI05G04900, OMERI05G04980, OMERI05G05010, OMERI05G05020, OMERI05G05030, OMERI05G05080, OMERI05G05090, OMERI05G05120, OMERI05G05150, OMERI05G05160, OMERI05G05170, OMERI05G05180, OMERI05G05200, OMERI05G05280, OMERI05G05350, OMERI05G05380, OMERI05G05390, OMERI05G05400, OMERI05G05430, OMERI05G05460, OMERI05G05470,
OMERI05G05500, OMERI05G05510, OMERI05G05540, OMERI05G05560, OMERI05G05580, OMERI05G05740, OMERI05G05760, OMERI05G05810, OMERI05G05820, OMERI05G05860, OMERI05G05870, OMERI05G05920, OMERI05G05930, OMERI05G05950, OMERI05G05990, OMERI05G06020, OMERI05G06030, OMERI05G06060, OMERI05G06120, OMERI05G06130, OMERI05G06140, OMERI05G06150, OMERI05G06160, OMERI05G06190, OMERI05G06200,
OMERI05G06230, OMERI05G06260, OMERI05G06370, OMERI05G06380, OMERI05G06430, OMERI05G06470, OMERI05G06480, OMERI05G06490, OMERI05G06510, OMERI05G06550, OMERI05G06620, OMERI05G06660, OMERI05G06670, OMERI05G06700, OMERI05G06710, OMERI05G06770, OMERI05G06800, OMERI05G06840, OMERI05G06890, OMERI05G06900, OMERI05G06940, OMERI05G06950, OMERI05G06970, OMERI05G07010, OMERI05G07020,
OMERI05G07120, OMERI05G07140, OMERI05G07190, OMERI05G07260, OMERI05G07300, OMERI05G07310, OMERI05G07320, OMERI05G07330, OMERI05G07350, OMERI05G07370, OMERI05G07390, OMERI05G07410, OMERI05G07420, OMERI05G07500, OMERI05G07540, OMERI05G07600, OMERI05G07670, OMERI05G07720, OMERI05G07740, OMERI05G07750, OMERI05G07760, OMERI05G07770, OMERI05G07780, OMERI05G07820, OMERI05G07890,
OMERI05G07910, OMERI05G07930, OMERI05G07960, OMERI05G07990, OMERI05G08010, OMERI05G08020, OMERI05G08060, OMERI05G08070, OMERI05G08080, OMERI05G08090, OMERI05G08120, OMERI05G08130, OMERI05G08220, OMERI05G08290, OMERI05G08300, OMERI05G08310, OMERI05G08380, OMERI05G08440, OMERI05G08460, OMERI05G08590, OMERI05G08680, OMERI05G08720, OMERI05G08730, OMERI05G08810, OMERI05G08860,
OMERI05G08890, OMERI05G08900, OMERI05G08920, OMERI05G08990, OMERI05G09010, OMERI05G09030, OMERI05G09070, OMERI05G09150, OMERI05G09170, OMERI05G09190, OMERI05G09200, OMERI05G09220, OMERI05G09240, OMERI05G09260, OMERI05G09290, OMERI05G09340, OMERI05G09350, OMERI05G09380, OMERI05G09390, OMERI05G09410, OMERI05G09440, OMERI05G09470, OMERI05G09480, OMERI05G09490, OMERI05G09530,
OMERI05G09590, OMERI05G09640, OMERI05G09840, OMERI05G09850, OMERI05G09860, OMERI05G09870, OMERI05G09890, OMERI05G09900, OMERI05G09910, OMERI05G09920, OMERI05G09940, OMERI05G10000, OMERI05G10020, OMERI05G10090, OMERI05G10100, OMERI05G10150, OMERI05G10230, OMERI05G10240, OMERI05G10250, OMERI05G10290, OMERI05G10330, OMERI05G10340, OMERI05G10370, OMERI05G10420, OMERI05G10450,
OMERI05G10530, OMERI05G10550, OMERI05G10560, OMERI05G10580, OMERI05G10590, OMERI05G10610, OMERI05G10630, OMERI05G10640, OMERI05G10660, OMERI05G10690, OMERI05G10710, OMERI05G10760, OMERI05G10790, OMERI05G10820, OMERI05G10830, OMERI05G10870, OMERI05G10890, OMERI05G10920, OMERI05G10930, OMERI05G10940, OMERI05G10970, OMERI05G11000, OMERI05G11060, OMERI05G11070, OMERI05G11120,
OMERI05G11170, OMERI05G11180, OMERI05G11220, OMERI05G11240, OMERI05G11250, OMERI05G11270, OMERI05G11350, OMERI05G11380, OMERI05G11390, OMERI05G11450, OMERI05G11470, OMERI05G11480, OMERI05G11510, OMERI05G11540, OMERI05G11550, OMERI05G11570, OMERI05G11580, OMERI05G11620, OMERI05G11720, OMERI05G11730, OMERI05G11740, OMERI05G11760, OMERI05G11800, OMERI05G11810, OMERI05G11820

Regulon: OMERI11G06840 targets
